Generation of superoxide radicals

Organism: Selaginella moellendorffii
Source: Plant Reactome R-SMO-9607185

Inferred computationally, by protein orthology, from the curated rice pathway; names of forms and residue numbers follow that pathway's proteins.

Parent pathway: Reactive oxygen species (ROS) homeostasis

Steps (the source gives no order):

Reaction 1: RBOH generate superoxide from oxygen in plastid
NADPH [plastid stroma] + 2 O2 [plastid] -> H+ [plastid stroma] + NADP+ [plastid stroma] + 2 O2.- [chloroplast]
Enzyme or catalyst: RBOH / NADPH oxidase [chloroplast thylakoid membrane], superoxide-generating NAD(P)H oxidase activity (EC 1.6.3)
Where:
  O2.- = superoxide
  RBOH / NADPH oxidase = any of RBOHE, RBOHF
Leads on, in another pathway, to: Superoxide dismutase plastid (in Removal of superoxide radicals)

Reaction 2: peroxidase (ROS generating) activity in extracellular matrix
2 H2O + 2 phenoxyl radical of a phenolic donor -> H2O2 + 2 phenolic donor
Compartment: extracellular region
Where:
  phenoxyl radical of a phenolic donor = phenolic radical donor
Leads on, in another pathway, to: peroxidase (oxidase) activity in extracellular matrix (in Removal of superoxide radicals)

Reaction 3: Expression of peroxidases
Outputs: Homologues of OsPRX95
Compartment: extracellular region
Positive regulators: EGT2TF complex [nucleoplasm]
Where:
  Homologues of OsPRX95 = any of OsPRX95 (LOC9631166), OsPRX95 (LOC9634650), OsPRX95 (LOC9648821), OsPRX95 (LOC9657121)
  EGT2TF complex = complex of 8 Homologues of OsEGT2
  Homologues of OsEGT2 = any of LOC9640936, LOC9637297

Genes (6): LOC9631166, LOC9634650, LOC9637297, LOC9640936, LOC9648821, LOC9657121
Oryza sativa Japonica Group genes: RBOHE, RBOHF